# mRNA surveillance pathway - Poecilia formosa (Amazon molly)
KEGG pathway pfor03015
Organism: Poecilia formosa (Amazon molly) (Eukaryotes > Animals > Fishes > other Teleostei)
Genes are placed on KEGG's reference pathway by orthology. The organism may not use every step.
Class: Genetic Information Processing > Translation

Interactions and regulation (reference wiring, genes placed by orthology)
  ncbp1 binds ncbp2 and setx/upf1.
  nudt21 binds cpsf7/cpsf6.
  clp1 binds pcf11.
  The complex of fip1l1a/fip1l1b + cpsf3 + cpsf2 + cpsf1 + cpsf4 binds the complex of wdr33 + wdr82 + ppp1caa group (ppp1caa, ppp1cab, ppp1cc, ppp1cb, 103140626 [PPP1C]) + ssu72.
  nxf1a binds nxt2.
  sympk binds the complex of cstf1 + cstf2 + cstf3.
  msi1b group (msi1b, dazap1, 103133943 [MSI], 103139561 [MSI]) binds pabpc1 group (pabpc1, pabpc4, 103145056 [PABPC], 103151587 [PABPC]).
  etf1 binds the complex of setx/upf1 + upf2 + upf3a/103133037 [UPF3]/103150199 [UPF3].
  The complex of setx/upf1 + upf2 + upf3a/103133037 [UPF3]/103150199 [UPF3] binds gspt1/gspt1l.
  gspt1/gspt1l binds pabpc1 group.
  smg1 binds ppp2cab group (ppp2cab, ppp2r1bb, ppp2r2d, ppp2r2ca, ppp2r2aa, ppp2r3b, ppp2r3a, ppp2r3c, ppp2r5d, ppp2r5a, ppp2r5eb, ppp2r5ca, ppp2r5b, ppp2r5cb, 103131405 [PPP2C], 103135603 [PPP2C], 103144499 [PPP2R2], 103147458 [PPP2R2], 103154402 [PPP2R2]) and smg7.
  smg1 activates setx/upf1 by phosphorylation and binding.
  smg7 binds smg5 and setx/upf1.
  smg5 binds setx/upf1.
  ppp2cab group binds smg5 and smg6.
  smg6 binds setx/upf1.
  hbs1l binds pelo.

Genes
  rnmt (103156261): mRNA cap guanine-N7 methyltransferase [K00565; EC 2.1.1.56]
  etf1 (103129922): eukaryotic peptide chain release factor subunit 1 [K03265]
  gspt1 (103129167): eukaryotic peptide chain release factor GTP-binding subunit ERF3A [K03267]
  gspt1l (103149257): eukaryotic peptide chain release factor GTP-binding subunit ERF3A isoform X1 [K03267]
  ppp2r1bb (103136231): serine/threonine-protein phosphatase 2A 65 kDa regulatory subunit A beta isoform [K03456]
  ppp2r2d (103133552): serine/threonine-protein phosphatase 2A 55 kDa regulatory subunit B delta isoform [K04354]
  ppp2r2ca (103137798): serine/threonine-protein phosphatase 2A 55 kDa regulatory subunit B beta isoform-like [K04354]
  103144499: serine/threonine-protein phosphatase 2A 55 kDa regulatory subunit B beta isoform isoform X1 [K04354]
  ppp2r2aa (103146365): serine/threonine-protein phosphatase 2A 55 kDa regulatory subunit B alpha isoform isoform X1 [K04354]
  103147458: serine/threonine-protein phosphatase 2A 55 kDa regulatory subunit B beta isoform isoform X1 [K04354]
  103154402: serine/threonine-protein phosphatase 2A 55 kDa regulatory subunit B alpha isoform-like isoform X1 [K04354]
  103131405: serine/threonine-protein phosphatase 2A catalytic subunit beta isoform [K04382; EC 3.1.3.16]
  103135603: serine/threonine-protein phosphatase 2A catalytic subunit beta isoform-like [K04382; EC 3.1.3.16]
  ppp2cab (103155758): serine/threonine-protein phosphatase 2A catalytic subunit alpha isoform [K04382; EC 3.1.3.16]
  sympk (103130261): symplekin [K06100]
  103140626: serine/threonine-protein phosphatase PP1-beta catalytic subunit [K06269; EC 3.1.3.16]
  ppp1caa (103144960): serine/threonine-protein phosphatase alpha-2 isoform-like [K06269; EC 3.1.3.16]
  ppp1cab (103152354): serine/threonine-protein phosphatase alpha-2 isoform-like [K06269; EC 3.1.3.16]
  ppp1cc (103152404): serine/threonine-protein phosphatase PP1-gamma catalytic subunit isoform X1 [K06269; EC 3.1.3.16]
  ppp1cb (103154964): serine/threonine-protein phosphatase PP1-beta catalytic subunit [K06269; EC 3.1.3.16]
  pelo (103152355): protein pelota homolog [K06965]
  smg1 (103149252): serine/threonine-protein kinase SMG1 isoform X1 [K08873; EC 2.7.11.1]
  smg6 (103139618): telomerase-binding protein EST1A isoform X2 [K11124; EC 3.1.-.-]
  smg5 (103150789): protein SMG5 [K11125]
  ppp2r3b (103134762): serine/threonine-protein phosphatase 2A regulatory subunit B'' subunit beta isoform X1 [K11583]
  ppp2r3a (103146536): serine/threonine-protein phosphatase 2A regulatory subunit B'' subunit alpha isoform X1 [K11583]
  ppp2r3c (103154584): serine/threonine-protein phosphatase 2A regulatory subunit B'' subunit gamma [K11583]
  ppp2r5d (103131339): serine/threonine-protein phosphatase 2A 56 kDa regulatory subunit delta isoform [K11584]
  ppp2r5a (103133863): serine/threonine-protein phosphatase 2A 56 kDa regulatory subunit alpha isoform isoform X1 [K11584]
  ppp2r5eb (103147755): serine/threonine-protein phosphatase 2A 56 kDa regulatory subunit epsilon isoform isoform X1 [K11584]
  ppp2r5ca (103153274): serine/threonine-protein phosphatase 2A 56 kDa regulatory subunit gamma isoform isoform X1 [K11584]
  ppp2r5b (103153614): serine/threonine-protein phosphatase 2A 56 kDa regulatory subunit beta isoform [K11584]
  ppp2r5cb (103155530): serine/threonine-protein phosphatase 2A 56 kDa regulatory subunit gamma isoform-like isoform X1 [K11584]
  103138403: LOW QUALITY PROTEIN: apoptotic chromatin condensation inducer in the nucleus-like [K12875]
  acin1b (103145983): apoptotic chromatin condensation inducer in the nucleus-like [K12875]
  rbm8a (103150792): RNA-binding protein 8A isoform X1 [K12876]
  magoh (103139827): protein mago nashi homolog [K12877]
  103133395: aly/REF export factor 2-like [K12881]
  alyref (103153320): THO complex subunit 4 [K12881]
  ncbp1 (103152184): nuclear cap-binding protein subunit 1 [K12882]
  ncbp2 (103129483): nuclear cap-binding protein subunit 2 [K12883]
  eif4a3 (103131949): eukaryotic initiation factor 4A-III [K13025; EC 5.6.2.7]
  taf15 (103146288): RNA-binding protein FUS [K13098]
  pnn (103154688): pinin [K13114]
  pabpc1 (103136982): polyadenylate-binding protein 1 [K13126]
  103145056: embryonic polyadenylate-binding protein B-like isoform X2 [K13126]
  103151587: LOW QUALITY PROTEIN: polyadenylate-binding protein 1-like [K13126]
  pabpc4 (103153373): polyadenylate-binding protein 4 [K13126]
  srrm1 (103153450): serine/arginine repetitive matrix protein 1-like isoform X1 [K13171]
  srrm1 (103153504): serine/arginine repetitive matrix protein 1 isoform X1 [K13171]
  rngtt (103133411): mRNA-capping enzyme [K13917; EC 2.7.7.50, 3.6.1.74]
  nxf1a (103136877): nuclear RNA export factor 1 isoform X1 [K14284]
  nxt2 (103139937): NTF2-related export protein 2 [K14285]
  pym1 (103139122): partner of Y14 and mago [K14294]
  casc3 (103146871): protein CASC3 isoform X2 [K14323]
  sap18 (103130326): histone deacetylase complex subunit SAP18 [K14324]
  rnps1 (103140990): RNA-binding protein with serine-rich domain 1 [K14325]
  setx (103131441): probable helicase senataxin isoform X1 [K14326; EC 5.6.2.5, 5.6.2.3]
  upf1 (103143823): regulator of nonsense transcripts 1 isoform X1 [K14326; EC 5.6.2.5, 5.6.2.3]
  upf2 (103154033): regulator of nonsense transcripts 2 isoform X1 [K14327]
  103133037: regulator of nonsense transcripts 3B-like [K14328]
  upf3a (103134755): regulator of nonsense transcripts 3A isoform X1 [K14328]
  103150199: regulator of nonsense transcripts 3B-like [K14328]
  papolg (103154922): poly(A) polymerase gamma isoform X2 [K14376; EC 2.7.7.19]
  pabpn1 (103135324): polyadenylate-binding protein 2 isoform X1 [K14396]
  103139340: embryonic polyadenylate-binding protein 2-B-like [K14396]
  103139402: embryonic polyadenylate-binding protein 2-B [K14396]
  nudt21 (103153800): cleavage and polyadenylation specificity factor subunit 5 [K14397]
  cpsf7 (103139428): cleavage and polyadenylation specificity factor subunit 7 [K14398]
  cpsf6 (103146503): cleavage and polyadenylation specificity factor subunit 6 isoform X3 [K14398]
  clp1 (103147478): polyribonucleotide 5'-hydroxyl-kinase Clp1 [K14399; EC 2.7.1.78]
  pcf11 (103129742): pre-mRNA cleavage complex 2 protein Pcf11 isoform X1 [K14400]
  cpsf1 (103146681): cleavage and polyadenylation specificity factor subunit 1 [K14401]
  cpsf2 (103133556): cleavage and polyadenylation specificity factor subunit 2 [K14402]
  cpsf3 (103146800): cleavage and polyadenylation specificity factor subunit 3-like [K14403; EC 3.1.27.-]
  cpsf3 (103147269): cleavage and polyadenylation specificity factor subunit 3 [K14403; EC 3.1.27.-]
  cpsf4 (103153436): cleavage and polyadenylation specificity factor subunit 4 [K14404]
  fip1l1a (103137119): pre-mRNA 3'-end-processing factor FIP1 [K14405]
  fip1l1b (103137772): pre-mRNA 3'-end-processing factor FIP1-like isoform X3 [K14405]
  cstf1 (103152732): cleavage stimulation factor subunit 1 [K14406]
  cstf2 (103150174): cleavage stimulation factor subunit 2 [K14407]
  cstf3 (103136541): cleavage stimulation factor subunit 3 [K14408]
  smg7 (103156144): protein SMG7 isoform X1 [K14409]
  103133943: RNA-binding protein Musashi homolog 2 isoform X1 [K14411]
  103139561: RNA-binding protein Musashi homolog 1-like isoform X3 [K14411]
  msi1b (103141372): RNA-binding protein Musashi homolog 1 isoform X1 [K14411]
  dazap1 (103143845): DAZ-associated protein 1 isoform X3 [K14411]
  hbs1l (103138671): HBS1-like protein isoform X1 [K14416]
  wdr82 (103136834): WD repeat-containing protein 82 [K14962]
  wdr33 (103129955): pre-mRNA 3' end processing protein WDR33 [K15542]
  ssu72 (103130300): RNA polymerase II subunit A C-terminal domain phosphatase SSU72 [K15544; EC 3.1.3.16]
  103150989: ATP-dependent RNA helicase DDX19B-like isoform X2 [K18655; EC 5.6.2.7]
  ddx19b (103153884): ATP-dependent RNA helicase DDX19B [K18655; EC 5.6.2.7]
  ddx19a (103156793): ATP-dependent RNA helicase DDX19B-like [K18655; EC 5.6.2.7]
  gle1 (103134915): nucleoporin GLE1 [K18723]
  tardbpb (103137072): TAR DNA-binding protein 43-like isoform X1 [K23600]
  103138913: TAR DNA-binding protein 43-like isoform X1 [K23600]
  103138914: TAR DNA-binding protein 43-like isoform X1 [K23600]
